Organism: Legionella septentrionalis. Proteins placed by automatic annotation (unreviewed entries).

Member: apolipoprotein N-acyltransferase (EC 2.3.1.269). Genes: lnt (EKM59_07140, A0A3S0VMV7)
  N-terminal S-1,2-diacyl-sn-glyceryl-L-cysteinyl-[lipoprotein] + a glycerophospholipid = N-acyl-S-1,2-diacyl-sn-glyceryl-L-cysteinyl-[lipoprotein] + a 2-acyl-sn-glycero-3-phospholipid + H(+) [RHEA:48228]

Pathway: lipoprotein biosynthesis (N-acyl transfer) (protein modification) in Legionella septentrionalis.
